Organism: Paludibacter jiangxiensis. Proteins placed by automatic annotation (unreviewed entries).

Sub-pathway: L-homocysteine from S-adenosyl-L-homocysteine
Step 1 of 1: adenosylhomocysteinase (EC 3.13.2.1). Genes: ahcY (PJIAN_4694, A0A161LFX2)
  S-adenosyl-L-homocysteine + H2O = L-homocysteine + adenosine [RHEA:21708]

Pathway: L-homocysteine biosynthesis (amino-acid biosynthesis) in Paludibacter jiangxiensis.
